One subsystem of EMBL GEMs Thioalkalivibrio denitrificans ALJD, a genome-scale metabolic model of Thioalkalivibrio denitrificans ALJD: 23 reactions and 35 genes.
The model file names no subsystems; reactions are grouped by the subsystem or pathway that their identifiers have in BiGG, VMH, KEGG or MetaCyc, so a group may be only a fragment of its pathway.

1. Enolase, EC 4.2.1.11
   D-Glycerate 2-phosphate ⇌ H2O + Phosphoenolpyruvate  (cytosol)
   Genes: WP_077277178.1 or WP_077277850.1

2. Pyruvate kinase, EC 2.7.1.40
   ADP + H+ + Phosphoenolpyruvate → ATP + Pyruvate  (cytosol)
   Genes: WP_077277389.1 or WP_077280254.1

3. L-lactate dehydrogenase, EC 1.1.1.27
   L-Lactate + NAD+ ⇌ H+ + NADH + Pyruvate  (cytosol)
   Genes: WP_077277304.1

4. Pyruvate dehydrogenase, EC 2.3.1.12
   CoA + NAD+ + Pyruvate → Acetyl-CoA + CO2 + NADH  (cytosol)
   Genes: (WP_077278222.1 and WP_077278962.1 and WP_077278966.1) or (WP_077278962.1 and WP_077278963.1 and WP_077278966.1) or (WP_077278962.1 and WP_077278966.1 and WP_077279312.1)

5. Phosphoenolpyruvate synthase, EC 2.7.9.2
   ATP + H2O + Pyruvate → AMP + 2 H+ + Phosphoenolpyruvate + Phosphate  (cytosol)
   Genes: WP_077277426.1

6. PEPCK re, EC 4.1.1.32
   GTP + Oxaloacetate → CO2 + GDP + Phosphoenolpyruvate  (cytosol)
   Genes: WP_077279788.1

7. Phosphoglycerate mutase, EC 5.4.2.12
   D-Glycerate 2-phosphate ⇌ 3-Phospho-D-glycerate  (cytosol)
   Genes: WP_077277460.1 or WP_077277803.1 or WP_077279585.1

8. Phosphoglycerate kinase, EC 2.7.2.3
   3-Phospho-D-glycerate + ATP ⇌ 3-Phospho-D-glyceroyl phosphate + ADP  (cytosol)
   Genes: WP_077277390.1

9. Glyceraldehyde-3-phosphate dehydrogenase, EC 1.2.1.59
   Glyceraldehyde 3-phosphate + NAD+ + Phosphate ⇌ 3-Phospho-D-glyceroyl phosphate + H+ + NADH  (cytosol)
   Genes: WP_077277391.1

10. Fructose-bisphosphate aldolase, EC 4.1.2.13
   D-Fructose 1,6-bisphosphate ⇌ Dihydroxyacetone phosphate + Glyceraldehyde 3-phosphate  (cytosol)
   Genes: WP_077277388.1

11. Triose-phosphate isomerase, EC 5.3.1.1
   Dihydroxyacetone phosphate ⇌ Glyceraldehyde 3-phosphate  (cytosol)
   Genes: WP_077279335.1

12. Fructose-bisphosphatase, EC 3.1.3.11
   D-Fructose 1,6-bisphosphate + H2O → D-Fructose 6-phosphate + Phosphate  (cytosol)
   Genes: WP_077278863.1 or WP_077278895.1

13. Phosphofructokinase, EC 2.7.1.11
   ATP + D-Fructose 6-phosphate → ADP + D-Fructose 1,6-bisphosphate + H+  (cytosol)
   Genes: WP_077278894.1

14. Phosphofructokinase (ppi-dependent, EC 2.7.1.90
   D-Fructose 6-phosphate + Diphosphate → D-Fructose 1,6-bisphosphate + H+ + Phosphate  (cytosol)
   Genes: WP_077279539.1

15. Glucose-6-phosphate isomerase, EC 5.3.1.9
   D-Glucose 6-phosphate ⇌ D-Fructose 6-phosphate  (cytosol)
   Genes: WP_077279049.1

16. Glucose-6-phosphate phosphatase, EC 3.1.3.9
   D-Glucose 6-phosphate + H2O → D-Glucose + Phosphate  (cytosol)
   Genes: WP_077279884.1 or WP_077280175.1

17. Hexokinase (D-glucose:ATP), EC 2.7.1.2
   ATP + D-Glucose → ADP + D-Glucose 6-phosphate + H+  (cytosol)
   Genes: WP_077278638.1

18. 1,4-alpha-glucan branching enzyme (glycogen -> bglycogen), EC 2.4.1.18
   Glycogen → Branching glycogen  (cytosol)
   Genes: WP_077280200.1

19. Glycogen phosphorylase, EC 2.4.1.1
   Branching glycogen + Phosphate → D-Glucose 1-phosphate  (cytosol)
   Genes: WP_077279543.1

20. Glucose-1-phosphate adenylyltransferase, EC 2.7.7.27
   ATP + D-Glucose 1-phosphate + H+ → ADPglucose + Diphosphate  (cytosol)
   Genes: WP_077278473.1 or WP_077280199.1

21. Glycogen synthase (ADPGlc), EC 2.4.1.21
   ADPglucose → ADP + Glycogen + H+  (cytosol)
   Genes: WP_077277940.1 or WP_077279050.1

22. Glycogen phosphorylase
   Glycogen + Phosphate → D-Glucose 1-phosphate  (cytosol)
   Genes: WP_077279543.1 or WP_077280200.1

23. Glycogen debranching enzyme (bglycogen -> glycogen), EC 2.4.1.18
   Branching glycogen → Glycogen  (cytosol)
   Genes: WP_077277449.1 or WP_077279970.1

Subsystem: Glycolysis / Gluconeogenesis